Organism: Yoonia rosea. Proteins placed by automatic annotation (unreviewed entries).

Sub-pathway: dUMP from dCTP (dUTP route)
Step 2 of 2: dUTP diphosphatase (EC 3.6.1.23). Genes: dut (SAMN05421665_2002, A0A1R3X4X5)
  dUTP + H2O = dUMP + diphosphate + H(+) [RHEA:10248]

Pathway: dUMP biosynthesis (pyrimidine metabolism) in Yoonia rosea.
